Organism: Lotus japonicus
Source: MapMan bin assignment (PLAZA 5.0)

Genes assigned to this bin (1):
- Lj2g0012346

MapMan bin: DNA damage response > nucleotide excision repair (NER) > XPF-ERCC1 DNA repair endonuclease complex > endonuclease component XPF
Identifier: 14.6.4.1
Parent bin: DNA damage response > nucleotide excision repair (NER) > XPF-ERCC1 DNA repair endonuclease complex
